sjapgem S.japonica carotenoid curated: Arg/N-end rule pathway (eukaryotic)
Organism: Saccharina japonica
7 reactions and 8 genes.

reaction | equation | compartment | EC | gene rule | PMID
methionine aminopeptidase | an N-terminal-L-methionyl-L-cysteinyl-[protein] + H2O → an N-terminal L-cysteinyl-[protein] + L-methionine | cytosol | - | (SJ16939) or (SJ16932) or (SJ01604) or (SJ16573) or (SJ02903) or (SJ18138) | -
arginyl-tRNA--protein transferase | an L-arginyl-[tRNAArg] + an N-terminal L-glutamyl-[protein] → a tRNAArg + H+ + an N-terminal L-arginiyl-L-glutamyl-[protein] | cytosol | - | SJ03517 | -
arginyl-tRNA--protein transferase | an L-arginyl-[tRNAArg] + an N-terminal L-aspartyl-[protein] → H+ + a tRNAArg + an N-terminal L-arginiyl-L-aspartyl-[protein] | cytosol | - | SJ03517 | -
arginyl-tRNA--protein transferase | an L-arginyl-[tRNAArg] + an N-terminal 3-sulfino-L-alanyl-[protein] → a tRNAArg + H+ + an N-terminal L-arginiyl-3-sulfino-L-alanyl-[protein] | cytosol | - | SJ03517 | -
arginyl-tRNA--protein transferase | an L-arginyl-[tRNAArg] + an N-terminal 3-sulfo-L-alanyl-[protein] → a tRNAArg + an N-terminal L-arginiyl-3-sulfo-L-alanyl-[protein] + H+ | cytosol | - | SJ03517 | -
Nα-acetyl-L-methionine-peptidase | H2O + an N-terminal-Nα-acetyl-L-methionyl-L-asparaginyl-[protein] → an N-terminal asparaginyl-[protein] + N-acetyl-L-methionine | cytosol | - | SJ02307 | -
Nα-acetyl-L-methionine-peptidase | an N-terminal Nα-acetyl-L-methionyl-L-glutaminyl-[protein] + H2O → an N-terminal L-glutaminyl-[protein] + N-acetyl-L-methionine | cytosol | - | SJ02307 | -

Genes: SJ16939, SJ16932, SJ01604, SJ16573, SJ02903, SJ18138, SJ03517, SJ02307